Gut microbiome atlas model msp_1997: Glyoxylate and dicarboxylate metabolism
Organism: unclassified Ruminococcaceae (metagenomic species pangenome msp_1997)
8 reactions.
The model file names no subsystems; reactions are grouped by the subsystem or pathway that their identifiers have in BiGG, VMH, KEGG or MetaCyc, so a group may be only a fragment of its pathway.

1. 4-Hydroxy-2-oxoglutarate glyoxylate-lyase (rxn00328), EC 4.1.3.16, 4.1.1.3, 4.1.2.14
   4-Hydroxy-2-oxoglutarate => Pyruvate + Glyoxalate  (cytosol)

2. Glycolate:NAD+ oxidoreductase (rxn00512), EC 1.1.1.26, 1.1.1.29
   NADH + Glyoxalate + H+ => NAD + Glycolate  (cytosol)

3. (S)-2-Hydroxy-acid:oxygen 2-oxidoreductase (rxn00333), EC 1.1.3.15
   O2 + Glycolate => H2O2 + Glyoxalate  (cytosol)

4. glycine synthase (rxn00908), EC 2.1.2.10
   NAD + Glycine + Tetrahydrofolate <=> NADH + CO2 + NH3 + 5-10-Methylenetetrahydrofolate  (cytosol)

5. 2-Phosphoglycolate phosphohydrolase (rxn00980), EC 3.1.3.18
   H2O + 2-Phosphoglycolate => Phosphate + H+ + Glycolate  (cytosol)

6. Glycol:NAD+ oxidoreductase (rxn01305), EC 1.1.1.77
   NAD + 1,2-Ethanediol <=> NADH + H+ + Glycolaldehyde  (cytosol)

7. glycolaldehyde:NAD+ oxidoreductase (rxn00979), EC 1.2.1.21
   H2O + NAD + Glycolaldehyde => NADH + 2 H+ + Glycolate  (cytosol)

8. L-Glutamate:ferredoxin oxidoreductase (transaminating) (rxn12822), EC 1.4.7.1
   2-Oxoglutarate + L-Glutamine + 2 H+ + 2 Reducedferredoxin => 2 L-Glutamate + 2 Oxidizedferredoxin  (cytosol)